A KEGG organism pathway
Organism: Pendulispora rubella (Prokaryotes > Bacteria > Myxococcota > Pendulispora)
The steps and any description are KEGG's general ones. This genome's genes are matched to them by orthology.

[Reactions]
- Phosphatidylcholine => Choline phosphate + 1,2-Diacyl-sn-glycerol. Phosphatidylcholine + H2O <=> 1,2-Diacyl-sn-glycerol + Choline phosphate (R01312, EC 3.1.4.3). Catalysed by phospholipase C: LVJ94_08065.
- sn-Glycerol 3-phosphate <=> Glycerone phosphate. sn-Glycerol 3-phosphate + NAD+ <=> Glycerone phosphate + NADH + H+ (R00842, EC 1.1.1.94). Catalysed by glycerol-3-phosphate dehydrogenase (NAD(P)+): LVJ94_08865, LVJ94_36770.
- 1-Acyl-sn-glycerol 3-phosphate => Phosphatidate. Phosphatidate + CoA <=> 1-Acyl-sn-glycerol 3-phosphate + Acyl-CoA (R02241, EC 2.3.1.51). Catalysed by 1-acyl-sn-glycerol-3-phosphate acyltransferase: LVJ94_16480, LVJ94_40910, LVJ94_40930, LVJ94_51360, LVJ94_53165.
- sn-Glycerol 3-phosphate <=> Glycerone phosphate. sn-Glycerol 3-phosphate + NADP+ <=> Glycerone phosphate + NADPH + H+ (R00844, EC 1.1.1.94). Catalysed by glycerol-3-phosphate dehydrogenase (NAD(P)+): LVJ94_08865, LVJ94_36770.
- sn-Glycerol 3-phosphate <=> Glycerone phosphate. sn-Glycerol 3-phosphate + FAD <=> Glycerone phosphate + FADH2 (R00848, EC 1.1.5.3). Catalysed by glycerol-3-phosphate dehydrogenase: LVJ94_23160, LVJ94_24310.
- sn-Glycerol 3-phosphate => 1-Acyl-sn-glycerol 3-phosphate. sn-Glycerol 3-phosphate + Acyl-CoA <=> 1-Acyl-sn-glycerol 3-phosphate + CoA (R00851, EC 2.3.1.15). Catalysed by glycerol-3-phosphate O-acyltransferase: LVJ94_11065.
- Phosphatidylethanolamine => Ethanolamine phosphate + 1,2-Diacyl-sn-glycerol. Phosphatidylethanolamine + H2O <=> 1,2-Diacyl-sn-glycerol + Ethanolamine phosphate (R02052, EC 3.1.4.3). Catalysed by phospholipase C: LVJ94_08065.
- Phosphatidylglycerol => 1,2-Diacyl-sn-glycerol + 1,2-Diacyl-sn-glycerol. Phosphatidylglycerol + H2O <=> 1,2-Diacyl-sn-glycerol + sn-Glycerol 3-phosphate (R02027, EC 3.1.4.3). Catalysed by phospholipase C: LVJ94_08065.

Name of this pathway: Glycerophospholipid metabolism - Pendulispora rubella
KEGG pathway prue00564
Class: Metabolism > Lipid metabolism

[Modules complete in this genome]
- Phosphatidylethanolamine (PE) biosynthesis, PA => PS => PE (M00093)
